Pathway: Naphthalene degradation - Chryseobacterium shandongense
KEGG pathway csha00626
Organism: Chryseobacterium shandongense (Prokaryotes > Bacteria > Bacteroidota > Chryseobacterium)
Projected from a reference pathway through KEGG orthologs, so not all of it need apply to this organism.
Class: Metabolism > Xenobiotics biodegradation and metabolism

Reactions:
  1-Hydroxymethylnaphthalene => 1-Naphthaldehyde. 1-Hydroxymethylnaphthalene + NAD+ <=> 1-Naphthaldehyde + NADH + H+ (R06917, EC 1.1.1.1). Catalysed by alcohol dehydrogenase, propanol-preferring: adhP (EG350_14615).
  (2-Naphthyl)methanol => 2-Naphthaldehyde. (2-Naphthyl)methanol + NAD+ <=> 2-Naphthaldehyde + NADH + H+ (R06927, EC 1.1.1.1). Catalysed by alcohol dehydrogenase, propanol-preferring: adhP.
